Organism: Eutrema salsugineum
Source: EsalsugineumCyc enzyme list, placed on PMN pathways by enzyme name (computationally predicted pathway/genome database)

Reactions in order:
1. indole-3-acetyl-L-leucine + H2O => (indol-3-yl)acetate + L-leucine (EC 3.5.1)
   enzyme: indole-3-acetyl-L-leucine hydrolase, encoded by THHALV10021977M.G
2. indole-3-acetyl-L-alanine + H2O => (indol-3-yl)acetate + L-alanine (EC 3.5.1)
   enzyme: indole-3-acetyl-L-alanine hydrolase, encoded by THHALV10013558M.G, THHALV10011481M.G, THHALV10011458M.G

Genes (4): THHALV10021977M.G, THHALV10013558M.G, THHALV10011481M.G, THHALV10011458M.G

This is the pathway indole-3-acetate activation I

Identifier: PWY-1822
Synonyms: IAA biosynthesis from amide-conjugates; IAA biosynthesis from conjugates; IAA deconjugation; indole-3-acetic acid biosynthesis from conjugates; indole-3-acetic acid biosynthesis from amide-conjugates; IAA activation I
Pathway class: Metabolite Activation
Evidence in the reference record: experimental
References: PMID 7792599, 10072397

Summary (from the reference record of this pathway):
In addition to de novo synthesis, IAA could be released from its conjugates. In Arabidopsis, the naturally occurring IAA amide conjugates, IAA-leu and IAA-ala have been reported hydrolyzed to release free IAA.
